ADP-L-glycero-beta-D-manno-heptose biosynthesis in Centipeda infelix ATCC 43532

Class: Nucleotide-sugar biosynthesis. Proteins placed by automatic annotation (unreviewed entries).

Sub-pathway: ADP-L-glycero-beta-D-manno-heptose from D-glycero-beta-D-manno-heptose 7-phosphate
Step 4 of 4: ADP-glyceromanno-heptose 6-epimerase (EC 5.1.3.20). Genes: hldD (HMPREF9334_00682, G5GN51)
  ADP-D-glycero-beta-D-manno-heptose = ADP-L-glycero-beta-D-manno-heptose [RHEA:17577]
